Acinetobacter johnsonii M19

Carbohydrate-active enzymes of this genome, by CAZy family (locus or protein name [GenBank protein]).
Taxonomy ID: 40214
Lineage: cellular organisms; Bacteria; Pseudomonadati; Pseudomonadota; Gammaproteobacteria; Moraxellales; Moraxellaceae; Acinetobacter
Glycoside Hydrolases (GH) in 18 proteins; GlycosylTransferases (GT) in 21 proteins; Carbohydrate Esterases (CE) in 1 proteins; Carbohydrate-Binding Modules (CBM) in 5 proteins

GH3
  E0Z08_02650 (NagZ) [QBK68535.1]
GH23
  E0Z08_10160 [QBK69863.1]
  E0Z08_13705 [QBK70510.1]
  E0Z08_16135 [QBK70942.1]
  E0Z08_11630 [QBK70134.1]
  E0Z08_18800 [QBK71565.1]
  E0Z08_13690 [QBK70507.1]
GH23+CBM50+CBM50+CBM50+CBM50+CBM50+CBM50+CBM50+CBM50
  E0Z08_06645 [QBK69227.1]
GH24
  E0Z08_11590 [QBK70126.1]
  E0Z08_04685 [QBK68896.1]
  E0Z08_08720 [QBK69604.1]
  E0Z08_09190 [QBK69687.1]
GH25
  E0Z08_00825 [QBK71376.1]
GH103
  E0Z08_00035 [QBK68076.1]
  E0Z08_13325 (MltB) [QBK70443.1]
GH108
  E0Z08_14720 [QBK70692.1]
GHnc
  E0Z08_07175 (MltG) [QBK69321.1]
  E0Z08_13330 [QBK70444.1]
GT2
  E0Z08_00280 [QBK68116.1]
  E0Z08_05830 [QBK69095.1]
  E0Z08_00295 [QBK68118.1]
GT4
  E0Z08_00300 [QBK68119.1]
  E0Z08_15845 [QBK70891.1]
  E0Z08_00285 [QBK71374.1]
GT19
  E0Z08_08810 [QBK69618.1]
GT20
  E0Z08_05840 [QBK69097.1]
GT25
  E0Z08_15695 [QBK70863.1]
  E0Z08_15670 [QBK70858.1]
GT28
  E0Z08_17845 (MurG) [QBK71233.1]
GT30
  E0Z08_17725 [QBK71210.1]
GT51
  E0Z08_05475 (MtgA) [QBK69035.1]
  E0Z08_16990 (PonA) [QBK71087.1]
  E0Z08_13035 (MrcB) [QBK70391.1]
GT73
  E0Z08_15680 [QBK70860.1]
GT119
  E0Z08_11455 (RodA) [QBK70103.1]
  E0Z08_01290 (FtsW) [QBK68294.1]
GT121
  E0Z08_00205 [QBK68102.1]
GT122
  E0Z08_00290 [QBK68117.1]
GTnc
  E0Z08_15690 [QBK70862.1]
CE11
  E0Z08_17815 [QBK71227.1]
CBM50
  E0Z08_06600 [QBK69218.1]
  E0Z08_00745 [QBK68199.1]
  E0Z08_14505 (LysM) [QBK70652.1]
  E0Z08_00605 [QBK68171.1]